Protein lipoylation via endogenous pathway in Oryza sativa Japonica Group

Class: Protein modification. Proteins placed by automatic annotation (unreviewed entries).

Sub-pathway: protein N(6)-(lipoyl)lysine from octanoyl-[acyl-carrier-protein]
Step 1 of 2: lipoyl(octanoyl) transferase (EC 2.3.1.181). Genes: Os12g0596000 (Q2QMP8)
  octanoyl-[ACP] + L-lysyl-[protein] = N(6)-octanoyl-L-lysyl-[protein] + holo-[ACP] + H(+) [RHEA:17665]

Not placed at a step:
Other members. Genes: B7ERW6, B7F3R4, Os03g0321800 (Q10M64)
